Ppolonicum (Penicillium-GEMs): calonectrin biosynthesis
Organism: Penicillium polonicum
5 reactions and 9 genes.
The model file names no subsystems; reactions are grouped by the subsystem or pathway that their identifiers have in BiGG, VMH, KEGG or MetaCyc, so a group may be only a fragment of its pathway.

1. no name ENZRXN-24247 (TRICHODIENE-SYNTHASE-RXN)
   (2E,6E)-farnesyl diphosphate -> diphosphate + trichodiene  (CCO-CYTOSOL)
   Genes: PENSP4T00000009289

2. no name ENZRXN-24283 (RXN-17029)
   H+ + NADPH + trichodiene + oxygen -> H2O + 2-hydroxytrichodiene + NADP+  (CCO-CYTOSOL)
   Genes: PENSP4T00000000669 or PENSP4T00000003154 or PENSP4T00000008223 or PENSP4T00000009972

3. no name ENZRXN-24284 (RXN-17030)
   2-hydroxytrichodiene + NADPH + oxygen + H+ -> H2O + NADP+ + 12,13-epoxy-9,10-trichoene-2-ol  (CCO-CYTOSOL)
   Genes: PENSP4T00000000669 or PENSP4T00000003154 or PENSP4T00000008223 or PENSP4T00000009972

4. 12,13-epoxi-9,10-trichoene-2-ol 11-hydroxylase (RXN-17031)
   H+ + 12,13-epoxy-9,10-trichoene-2-ol + oxygen + NADPH -> H2O + isotrichodiol + NADP+  (CCO-CYTOSOL)
   Genes: PENSP4T00000000669 or PENSP4T00000003154 or PENSP4T00000008223 or PENSP4T00000009972

5. no name ENZRXN-24288 (RXN-17036)
   isotrichodermin + H+ + NADPH + oxygen -> 15-decalonectrin + H2O + NADP+  (CCO-CYTOSOL)
   Genes: PENSP4T00000000505 or PENSP4T00000000824 or PENSP4T00000007947 or PENSP4T00000008600